Mycolic acid biosynthesis in Nocardiopsis gilva YIM 90087

Class: Lipid metabolism. Proteins placed by automatic annotation (unreviewed entries).

Member: enoyl-[acyl-carrier-protein] reductase (NADH) (EC 1.3.1.9). Genes: CDO52_17460 (A0A223S8B9)
  a 2,3-saturated acyl-[ACP] + NAD(+) = a (2E)-enoyl-[ACP] + NADH + H(+) [RHEA:10240]
